Glycine, serine and threonine metabolism - Pseudomonas bambusae
KEGG pathway pbab00260
Organism: Pseudomonas bambusae (Prokaryotes > Bacteria > other Gammaproteobacteria > Pseudomonas)
Genes are placed on KEGG's reference pathway by orthology. The organism may not use every step.
Only part of this genome's gene assignments is listed here.
Class: Metabolism > Amino acid metabolism

[Betaine degradation, bacteria, betaine => pyruvate (module M00975, complete in this genome)]
1) Betaine => N,N-Dimethylglycine. Reaction R13016.
2) N,N-Dimethylglycine => Sarcosine. N,N-Dimethylglycine + 2 Oxidized ferredoxin + H2O <=> Sarcosine + Formaldehyde + 2 Reduced ferredoxin + 2 H+ (R13028, EC 1.5.7.3). Catalysed by N,N-dimethylglycine/sarcosine dehydrogenase: dgcA (AAEO81_02595); N,N-dimethylglycine/sarcosine dehydrogenase ferredoxin subunit: dgcB (AAEO81_02600).
3) Sarcosine => Glycine. Sarcosine + H2O + Oxygen <=> Glycine + Formaldehyde + Hydrogen peroxide (R00610, EC 1.5.3.1). Catalysed by sarcosine oxidase, subunit gamma: soxG (AAEO81_02695). Alternatively: Sarcosine + Tetrahydrofolate + Oxygen <=> Glycine + 5,10-Methylenetetrahydrofolate + Hydrogen peroxide (R12967, EC 1.5.3.24). Catalysed by sarcosine oxidase, subunit gamma: soxG. Alternatively: Sarcosine + 2 Oxidized ferredoxin + H2O <=> Glycine + Formaldehyde + 2 Reduced ferredoxin + 2 H+ (R13029, EC 1.5.7.3). Catalysed by N,N-dimethylglycine/sarcosine dehydrogenase: dgcA; N,N-dimethylglycine/sarcosine dehydrogenase ferredoxin subunit: dgcB.
4) Glycine <=> L-Serine. Reaction R00945.
5) L-Serine => Pyruvate. Reaction R00220.

[Threonine biosynthesis, aspartate => homoserine => threonine (module M00018, partly present)]
1) L-Aspartate => 4-Phospho-L-aspartate. Reaction R00480.
2) 4-Phospho-L-aspartate => L-Aspartate 4-semialdehyde. L-Aspartate 4-semialdehyde + Orthophosphate + NADP+ <=> 4-Phospho-L-aspartate + NADPH + H+ (R02291, EC 1.2.1.11). Catalysed by aspartate-semialdehyde dehydrogenase: asd (AAEO81_20605).
3) L-Aspartate 4-semialdehyde <=> L-Homoserine. L-Homoserine + NAD+ <=> L-Aspartate 4-semialdehyde + NADH + H+ (R01773, EC 1.1.1.3). Catalysed by homoserine dehydrogenase: AAEO81_25035. Alternatively: L-Homoserine + NADP+ <=> L-Aspartate 4-semialdehyde + NADPH + H+ (R01775, EC 1.1.1.3). Catalysed by homoserine dehydrogenase: AAEO81_25035.
4) L-Homoserine => O-Phospho-L-homoserine. Reaction R01771.
5) O-Phospho-L-homoserine => L-Threonine. O-Phospho-L-homoserine + H2O <=> L-Threonine + Orthophosphate (R01466, EC 4.2.3.1). Catalysed by threonine synthase: thrC (AAEO81_25030).

[Serine biosynthesis, glycerate-3P => serine (module M00020, partly present)]
1) 3-Phospho-D-glycerate <=> 3-Phosphonooxypyruvate. Reaction R01513.
2) 3-Phosphonooxypyruvate <=> O-Phospho-L-serine. O-Phospho-L-serine + 2-Oxoglutarate <=> 3-Phosphonooxypyruvate + L-Glutamate (R04173, EC 2.6.1.52). Catalysed by phosphoserine aminotransferase: serC (AAEO81_09425).
3) O-Phospho-L-serine => L-Serine. O-Phospho-L-serine + H2O <=> L-Serine + Orthophosphate (R00582, EC 3.1.3.3). Catalysed by phosphoserine phosphatase: serB (AAEO81_27975).

[Glycine cleavage system (module M00621, partly present)]
1) Glycine + Lipoylprotein => [Protein]-S8-aminomethyldihydrolipoyllysine + CO2. Reaction R03425.
2) [Protein]-S8-aminomethyldihydrolipoyllysine + Tetrahydrofolate <=> Dihydrolipoylprotein + 5,10-Methylenetetrahydrofolate + Ammonia (R04125, EC 2.1.2.10). Catalysed by glycine cleavage system T protein (aminomethyltransferase): gcvT (AAEO81_05820), gcvT (AAEO81_29655).
3) Dihydrolipoylprotein => Lipoylprotein. Dihydrolipoylprotein + NAD+ <=> Lipoylprotein + NADH + H+ (R03815, EC 1.8.1.4). Catalysed by dihydrolipoyl dehydrogenase: lpdA (AAEO81_00605), lpdA (AAEO81_20095), lpdA (AAEO81_20475).
4) From the substrate of step 2: Glycine + Tetrahydrofolate => Ammonia + 5,10-Methylenetetrahydrofolate. Glycine + Tetrahydrofolate + NAD+ <=> 5,10-Methylenetetrahydrofolate + Ammonia + CO2 + NADH + H+ (R01221, EC 1.4.1.27). Catalysed by dihydrolipoyl dehydrogenase: lpdA; glycine cleavage system T protein (aminomethyltransferase): gcvT; glycine cleavage system H protein: gcvH (AAEO81_05835), gcvH (AAEO81_10350), gcvH (AAEO81_12480), gcvH (AAEO81_29650).

[Further reactions]
- L-Cystathionine <=> L-Cysteine. L-Cystathionine + H2O <=> L-Cysteine + Ammonia + 2-Oxobutanoate (R01001, EC 4.4.1.1). Catalysed by cystathionine gamma-lyase: AAEO81_17040.
- Choline => Betaine aldehyde. Choline + Acceptor <=> Betaine aldehyde + Reduced acceptor (R01025, EC 1.1.99.1). Catalysed by choline dehydrogenase: betA (AAEO81_28250).
- L-Serine => Phosphatidylserine. CDP-diacylglycerol + L-Serine <=> CMP + Phosphatidylserine (R01800, EC 2.7.8.8). Catalysed by CDP-diacylglycerol---serine O-phosphatidyltransferase: pssA (AAEO81_11210).
- L-Serine => L-Tryptophan. L-Serine + Indoleglycerol phosphate <=> L-Tryptophan + D-Glyceraldehyde 3-phosphate + H2O (R02722, EC 4.2.1.20). Catalysed by tryptophan synthase alpha chain: trpA (AAEO81_01035).
- 2-Phospho-D-glycerate <=> 3-Phospho-D-glycerate (R01518, EC 5.4.2.12). Catalysed by 2,3-bisphosphoglycerate-independent phosphoglycerate mutase: gpmI (AAEO81_29210).

[Modules complete in this genome]
- Betaine degradation, bacteria, betaine => pyruvate (M00975)
